One subsystem of AGORA2 Acetivibrio cellulolyticus CD2, a genome-scale metabolic model of Acetivibrio cellulolyticus CD2, version 2.01: 6 reactions and 8 genes.

1. 1,4-beta-D-Glucan glucohydrolase, EC 3.2.1.21
   cellobiose + H2O → 2 D-glucose  (cytosol)
   Genes: ACECE_RS28175 or ACECE_RS0223855 or ACECE_RS0205340 or ACECE_RS0214080

2. beta-glucosidase (methyl-alpha-D-glucoside), EC 3.2.1.21
   H2O + alpha-Methyl-D-glucoside ⇌ D-glucose + methanol  (cytosol)
   Genes: ACECE_RS0223855 or ACECE_RS28175 or ACECE_RS0214080 or ACECE_RS0205340

3. beta-glucosidase, EC 3.2.1.21
   H2O + beta-Methylglucoside ⇌ D-glucose + methanol  (cytosol)
   Genes: ACECE_RS0214080 or ACECE_RS0205340 or ACECE_RS0223855 or ACECE_RS28175

4. beta-fructofuranosidase, EC 3.2.1.26
   H2O + Sucrose 6-phosphate → D-Fructose + D-Glucose 6-phosphate  (cytosol)
   Genes: ACECE_RS0207445

5. glycogen synthase (ADPGlc), EC 2.4.1.21
   ADP alpha-D-glucoside(2-) → ADP + Glycogen + H+  (cytosol)
   Genes: ACECE_RS0212335 or ACECE_RS0222570

6. glycogen phosphorylase
   Glycogen + phosphate → D-Glucose 1-phosphate  (cytosol)
   Genes: ACECE_RS0213940

Genes: ACECE_RS28175, ACECE_RS0223855, ACECE_RS0205340, ACECE_RS0214080, ACECE_RS0207445, ACECE_RS0213940, ACECE_RS0212335, ACECE_RS0222570

Subsystem: Starch and sucrose metabolism